# Cytoskeleton organisation > nuclear dynamics > nuclear shape determination > regulatory factor (NEAP)

Organism: Cenchrus purpureus
Source: MapMan bin assignment (PLAZA 5.0)

Genes assigned to this bin (1):
- GWHGAORA004407

Identifier: 20.4.3.3
Parent bin: Cytoskeleton organisation > nuclear dynamics > nuclear shape determination
